Cell cycle organisation > cytokinesis > endoplasmic reticulum (ER) reorganisation > ER tubulae formation factor (RHD3/RL)
Arabidopsis thaliana, MapMan bin assignment (PLAZA 5.0)

Identifier: 13.4.5.2
Parent bin: Cell cycle organisation > cytokinesis > endoplasmic reticulum (ER) reorganisation

Genes assigned to this bin (3):
- AT1G72960 (Root hair defective 3 GTP-binding protein (RHD3))
- RHD3 (Root hair defective 3 GTP-binding protein (RHD3))
- RL2 (Root hair defective 3 GTP-binding protein (RHD3))
